poly-hydroxy fatty acids biosynthesis

Organism: Spirodela polyrhiza
Source: SpirodelaCyc enzyme list, placed on PMN pathways by enzyme name (computationally predicted pathway/genome database)

Identifier: PWY-6710
Synonyms: free fatty acid epoxidation via a P450
Pathway class: Hydroxylated Fatty Acid Biosynthesis
Linked pathways: 9,10-epoxystearate -> cutin biosynthesis
Evidence in the reference record: experimental
References: PMID 19120447

Summary (from the reference record of this pathway):
An Arabidopsis cytochrome P450, CYP77A4, was shown to catalyze expoxidation of free fatty acids, the first one of its kind characterized in plants [PMID 19120447]. The epoxides can be further metabolized by epoxide hydrolases and fatty acid hydroxylases to diols and poly-hydroxy fatty acids. Some of the derived metabolites are cutin monomers, i.e. 18-hydroxy-9,10-epoxystearate (see cutin biosynthesis), some others have antifungal properties possibly involved in plant defense, i.e. 12,13,17-trihydroxyoctadeca-9-enoate.

Steps:
1. α-linolenate + NADPH + dioxygen + H+ => (9Z,12Z)-15,16-epoxyoctadeca-9,12-dienoate + NADP+ + H2O (EC 1.14.13; RXN-12139)
   enzyme: linolenate epoxidase, encoded by SPIPO0G0073900, SPIPO0G0135400, SPIPO5G0056000, SPIPO5G0049800, SPIPO18G0012300, SPIPO21G0040600, SPIPO1G0108800, SPIPO9G0033700
2. (9Z,12Z)-15,16-epoxyoctadeca-9,12-dienoate + H2O => (9Z,12Z)-15,16-dihydroxyoctadeca-9,12-dienoate (EC 3.3.2.10; RXN-12140)
   no enzyme is linked to this step in the database
3. α-linolenate + dioxygen + NADPH + H+ => (12Z,15Z)-9,10-epoxyoctadeca-12,15-dienoate + NADP+ + H2O (EC 1.14.13; RXN-12137)
   enzyme: linolenate epoxidase, encoded by SPIPO0G0073900, SPIPO0G0135400, SPIPO5G0056000, SPIPO5G0049800, SPIPO18G0012300, SPIPO21G0040600, SPIPO1G0108800, SPIPO9G0033700
4. (12Z,15Z)-9,10-epoxyoctadeca-12,15-dienoate + H2O => (12Z,15Z)-9,10-dihydroxyoctadeca-12,15-dienoate (EC 3.3.2.10; RXN-12141)
   no enzyme is linked to this step in the database
5. α-linolenate + dioxygen + NADPH + H+ => (9Z,15Z)-12,13-epoxy-octadeca-9,15-dienoate + NADP+ + H2O (EC 1.14.13; RXN-12138)
   enzyme: linolenate epoxidase, encoded by SPIPO0G0073900, SPIPO0G0135400, SPIPO5G0056000, SPIPO5G0049800, SPIPO18G0012300, SPIPO21G0040600, SPIPO1G0108800, SPIPO9G0033700
6. (9Z,15Z)-12,13-epoxy-octadeca-9,15-dienoate + H2O => (9Z,15Z)-12,13-dihydroxyoctadeca-9,15-dienoate (EC 3.3.2.10; RXN-12142)
   no enzyme is linked to this step in the database
7. a [glycerolipid]-linoleate + 2 ferrocytochrome b5 + dioxygen + 2 H+ => a [glycerolipid]-vernolate + 2 ferricytochrome b5 + H2O (EC 1.14.18; RXN-9703)
   enzyme: linoleate 12-epoxygenase, encoded by SPIPO0G0073900, SPIPO0G0135400, SPIPO5G0056000, SPIPO5G0049800, SPIPO18G0012300, SPIPO21G0040600, SPIPO1G0108800, SPIPO9G0033700
8. vernolate + NADPH + dioxygen + H+ => 9,10-12,13-diepoxyoctadecanoate + NADP+ + H2O (EC 1.14.13; RXN-12136)
   enzyme: vernolate expoxidase, encoded by SPIPO0G0073900, SPIPO0G0135400, SPIPO5G0056000, SPIPO5G0049800, SPIPO18G0012300, SPIPO21G0040600, SPIPO1G0108800, SPIPO9G0033700
9. vernolate + H2O => (9Z)-12,13-dihydroxyoctadeca-9-enoate (EC 3.3.2.10; RXN-12134)
   no enzyme is linked to this step in the database
10. (9Z)-12,13-dihydroxyoctadeca-9-enoate + dioxygen + NADPH + H+ => (9Z)-12,13,17-trihydroxyoctadeca-9-enoate + NADP+ + H2O (EC 1.14.13; RXN-12135)
   no enzyme is linked to this step in the database
11. oleate + NADPH + dioxygen + H+ => 9,10-epoxystearate + NADP+ + H2O (EC 1.14.13; RXN-12143)
   enzyme: oleate epoxidase, encoded by SPIPO0G0073900, SPIPO0G0135400, SPIPO5G0056000, SPIPO5G0049800, SPIPO18G0012300, SPIPO21G0040600, SPIPO1G0108800, SPIPO9G0033700

Genes (8): SPIPO0G0073900, SPIPO0G0135400, SPIPO5G0056000, SPIPO5G0049800, SPIPO18G0012300, SPIPO21G0040600, SPIPO1G0108800, SPIPO9G0033700
